Tetrahydrofolate interconversion in Lentilactobacillus farraginis DSM 18382 = JCM 14108

Class: One-carbon metabolism. Proteins placed by automatic annotation (unreviewed entries).

Member: glycine hydroxymethyltransferase (EC 2.1.2.1). Genes: glyA (FD41_GL002300, A0A0R1W3X6)
  (6R)-5,10-methylene-5,6,7,8-tetrahydrofolate + glycine + H2O = (6S)-5,6,7,8-tetrahydrofolate + L-serine [RHEA:15481]
Member: methylenetetrahydrofolate reductase (NADH) (EC 1.5.1.54); methylenetetrahydrofolate reductase [NAD(P)H] (EC 1.5.1.20). Genes: FD41_GL002845 (X0PJW6)
  (6S)-5-methyl-5,6,7,8-tetrahydrofolate + NAD(+) = (6R)-5,10-methylene-5,6,7,8-tetrahydrofolate + NADH + H(+) [RHEA:19821]
Member: formate--tetrahydrofolate ligase (EC 6.3.4.3). Genes: fhs (FD41_GL000430, A0A0R1VNR7)
  (6S)-5,6,7,8-tetrahydrofolate + formate + ATP = (6R)-10-formyltetrahydrofolate + ADP + phosphate [RHEA:20221]
Member: methylenetetrahydrofolate dehydrogenase (NADP(+)) (EC 1.5.1.5); methenyltetrahydrofolate cyclohydrolase (EC 3.5.4.9). Genes: folD (FD41_GL000965, X0PA55)
  (6R)-5,10-methylene-5,6,7,8-tetrahydrofolate + NADP(+) = (6R)-5,10-methenyltetrahydrofolate + NADPH [RHEA:22812]
  (6R)-5,10-methenyltetrahydrofolate + H2O = (6R)-10-formyltetrahydrofolate + H(+) [RHEA:23700]
